Target: MLLT1
Organism: Homo sapiens
Evidence: text mining, prediction, high-throughput screens or automatic expansion of pathway diagrams; not curated as such by hand
Identifier: Q03111
Protein name: Protein ENL

Text-mined or predicted regulation:
- KMT2A (Histone-lysine N-methyltransferase 2A) induces transcription of MLLT1 [GEREDB; PMID 18952892, 7900984]
- EZH2 (Histone-lysine N-methyltransferase EZH2) induces transcription of MLLT1 [ExTRI; PMID 23349306]
- Transcription factors without a cited paper, each regulates transcription of MLLT1: CEBPA, EGR1, ETS1, FOS, FOXA1, GATA2, HNF4A, MITF, STAT1, TAL1, TFAP2C [PAZAR, DoRothEA confidence D]; CTCF [JASPAR, PAZAR, DoRothEA confidence C]; E2F1 [HOCOMOCO, PAZAR, DoRothEA confidence C]; E2F4 [ARACNe-GTEx, HOCOMOCO, PAZAR, DoRothEA confidence B]; E2F6, GTF2B, PBX3 [ENCODE-proximal]; FOXJ2, NEUROD1 [ReMap, DoRothEA confidence D]; MAZ [ARACNe-GTEx, ReMap, DoRothEA confidence C]; ZNF263 [HOCOMOCO, ReMap, DoRothEA confidence C]